AMP biosynthesis via de novo pathway in Furfurilactobacillus rossiae DSM 15814

Class: Purine metabolism. Proteins placed by automatic annotation (unreviewed entries).

Sub-pathway: AMP from IMP
Step 1 of 2: adenylosuccinate synthase (EC 6.3.4.4). Genes: purA (FD35_GL001267, A0A0R1RS07)
  IMP + L-aspartate + GTP = N(6)-(1,2-dicarboxyethyl)-AMP + GDP + phosphate + 2 H(+) [RHEA:15753]
Step 2 of 2: adenylosuccinate lyase (EC 4.3.2.2). Genes: FD35_GL001268 (A0A0R1RV40)
  N(6)-(1,2-dicarboxyethyl)-AMP = fumarate + AMP [RHEA:16853]
  (2S)-2-[5-amino-1-(5-phospho-beta-D-ribosyl)imidazole-4-carboxamido]succinate = 5-amino-1-(5-phospho-beta-D-ribosyl)imidazole-4-carboxamide + fumarate [RHEA:23920]
